One subsystem of KBase model GCF_000317515.1, a genome-scale metabolic model of Allocoleopsis franciscana PCC 7113: 49 reactions and 50 genes.
The model file names no subsystems; reactions are grouped by the subsystem or pathway that their identifiers have in BiGG, VMH, KEGG or MetaCyc, so a group may be only a fragment of its pathway.

reaction | equation | compartment | EC | gene rule | PMID
L-methionine R-oxide transport via ABC system | H2O [cytosol] + ATP [cytosol] + L-methionine R-oxide [extracellular space] => ADP [cytosol] + Phosphate [cytosol] + H+ [cytosol] + L-methionine R-oxide [cytosol] | several | - | MIC7113_RS06075 | -
Lead (Pb+2) ABC transporter | H2O [cytosol] + ATP [cytosol] + Pb [cytosol] => ADP [cytosol] + Phosphate [cytosol] + H+ [cytosol] + Pb [extracellular space] | several | - | MIC7113_RS30200 and MIC7113_RS08575 and MIC7113_RS26220 | -
oligopeptide-transporting ATPase | H2O [cytosol] + ATP [cytosol] + L-alanylglycine [extracellular space] => ADP [cytosol] + Phosphate [cytosol] + H+ [cytosol] + L-alanylglycine [cytosol] | several | 3.6.3.23, 3.A.1.5.- | MIC7113_RS03740 or (MIC7113_RS24235 and MIC7113_RS20225) or MIC7113_RS29390 or MIC7113_RS26025 or (MIC7113_RS23455 and MIC7113_RS15185 and MIC7113_RS15190) | -
Dipeptide transport via ABC system (ala-thr) | H2O [cytosol] + ATP [cytosol] + ala-L-Thr-L [extracellular space] => ADP [cytosol] + Phosphate [cytosol] + H+ [cytosol] + ala-L-Thr-L [cytosol] | several | 3.A.1.5.- | MIC7113_RS03740 or (MIC7113_RS24235 and MIC7113_RS20225) or MIC7113_RS29390 or MIC7113_RS26025 or (MIC7113_RS23455 and MIC7113_RS15185 and MIC7113_RS15190) | -
phosphate ABC transporter permease protein | PPi [cytosol] + H+ [cytosol] => PPi [extracellular space] + H+ [extracellular space] | several | - | MIC7113_RS06035 | -
Dipeptide transport via ABC system (ala-glu) | H2O [cytosol] + ATP [cytosol] + ala-L-glu-L [extracellular space] => ADP [cytosol] + Phosphate [cytosol] + H+ [cytosol] + ala-L-glu-L [cytosol] | several | 3.A.1.5.- | MIC7113_RS03740 or (MIC7113_RS24235 and MIC7113_RS20225) or MIC7113_RS29390 or MIC7113_RS26025 or (MIC7113_RS23455 and MIC7113_RS15185 and MIC7113_RS15190) | -
salicin transport via PEP:Pyr PTS | Phosphoenolpyruvate [cytosol] + Salicin [extracellular space] <=> Pyruvate [cytosol] + Salicin-6P [cytosol] | several | - | MIC7113_RS17685 | -
oligopeptide-transporting ATPase | H2O [cytosol] + ATP [cytosol] + Cys-Gly [extracellular space] => ADP [cytosol] + Phosphate [cytosol] + H+ [cytosol] + Cys-Gly [cytosol] | several | 3.6.3.23, 3.A.1.5.- | MIC7113_RS03740 or (MIC7113_RS24235 and MIC7113_RS20225) or MIC7113_RS29390 or MIC7113_RS26025 or (MIC7113_RS15185 and MIC7113_RS23455 and MIC7113_RS15190) | -
Ammonia transport via diffusion | NH3 [extracellular space] <=> NH3 [cytosol] | several | - | MIC7113_RS01255 and MIC7113_RS04055 and MIC7113_RS24025 | -
oligopeptide-transporting ATPase | H2O [cytosol] + ATP [cytosol] + Gly-Met [extracellular space] => ADP [cytosol] + Phosphate [cytosol] + H+ [cytosol] + Gly-Met [cytosol] | several | 3.6.3.23, 3.A.1.5.- | MIC7113_RS03740 or (MIC7113_RS24235 and MIC7113_RS20225) or MIC7113_RS29390 or MIC7113_RS26025 or (MIC7113_RS15185 and MIC7113_RS23455 and MIC7113_RS15190) | -
cytochrome oxidase bo3 (ubiquinol-8: 2.5 protons) | 0.5 O2 [cytosol] + 2.5 H+ [cytosol] + Ubiquinol-8 [cytosol] => H2O [cytosol] + 2.5 H+ [extracellular space] + Ubiquinone-8 [cytosol] | several | - | MIC7113_RS19855 | -
oligopeptide-transporting ATPase | H2O [cytosol] + ATP [cytosol] + ala-L-asp-L [extracellular space] => ADP [cytosol] + Phosphate [cytosol] + H+ [cytosol] + ala-L-asp-L [cytosol] | several | 3.6.3.23, 3.A.1.5.- | MIC7113_RS03740 or (MIC7113_RS24235 and MIC7113_RS20225) or MIC7113_RS29390 or MIC7113_RS26025 or (MIC7113_RS15185 and MIC7113_RS23455 and MIC7113_RS15190) | -
Gly-Phe ABC transporters | H2O [cytosol] + ATP [cytosol] + Gly-Phe [extracellular space] => ADP [cytosol] + Phosphate [cytosol] + H+ [cytosol] + Gly-Phe [cytosol] | several | 3.A.1.5.- | MIC7113_RS03740 or (MIC7113_RS24235 and MIC7113_RS20225) or MIC7113_RS29390 or MIC7113_RS26025 or (MIC7113_RS15185 and MIC7113_RS23455 and MIC7113_RS15190) | -
Gly-Cys ABC transporters | H2O [cytosol] + ATP [cytosol] + Gly-Cys [extracellular space] => ADP [cytosol] + Phosphate [cytosol] + H+ [cytosol] + Gly-Cys [cytosol] | several | 3.A.1.5.- | MIC7113_RS03740 or (MIC7113_RS24235 and MIC7113_RS20225) or MIC7113_RS29390 or MIC7113_RS26025 or (MIC7113_RS23455 and MIC7113_RS15185 and MIC7113_RS15190) | -
oligopeptide-transporting ATPase | H2O [cytosol] + ATP [cytosol] + Gly-Gln [extracellular space] => ADP [cytosol] + Phosphate [cytosol] + H+ [cytosol] + Gly-Gln [cytosol] | several | 3.6.3.23, 3.A.1.5.- | MIC7113_RS03740 or (MIC7113_RS24235 and MIC7113_RS20225) or MIC7113_RS29390 or MIC7113_RS26025 or (MIC7113_RS15185 and MIC7113_RS23455 and MIC7113_RS15190) | -
ATP phosphohydrolase (vitamin B12-importing) | H2O [cytosol] + ATP [cytosol] + Vitamin B12r [extracellular space] => ADP [cytosol] + Phosphate [cytosol] + H+ [cytosol] + Vitamin B12r [cytosol] | several | 3.6.3.33 | MIC7113_RS14665 | -
Arsenate transporter | Arsenate [cytosol] => Arsenate [extracellular space] | several | - | MIC7113_RS06505 and MIC7113_RS22005 | -
Inorganic phosphate transporter | Phosphate [cytosol] + H+ [cytosol] => Phosphate [extracellular space] + H+ [extracellular space] | several | 2.A.20.-.- | MIC7113_RS06035 | -
ZN2t4 | Zn2+ [cytosol] + H+ [extracellular space] + K+ [extracellular space] <=> Zn2+ [extracellular space] + H+ [cytosol] + K+ [cytosol] | several | - | MIC7113_RS10225 and MIC7113_RS06010 | -
Gly-Try ABC transporters | H2O [cytosol] + ATP [cytosol] + Gly-Tyr [extracellular space] => ADP [cytosol] + Phosphate [cytosol] + H+ [cytosol] + Gly-Tyr [cytosol] | several | 3.A.1.5.- | MIC7113_RS03740 or (MIC7113_RS24235 and MIC7113_RS20225) or MIC7113_RS29390 or MIC7113_RS26025 or (MIC7113_RS23455 and MIC7113_RS15185 and MIC7113_RS15190) | -
Proton sodium antiport | H+ [cytosol] + Na+ [extracellular space] <=> H+ [extracellular space] + Na+ [cytosol] | several | - | MIC7113_RS20965 or (MIC7113_RS14205 and MIC7113_RS00575 and MIC7113_RS13215 and MIC7113_RS16915 and MIC7113_RS01520 and MIC7113_RS21950) or (MIC7113_RS13215 and MIC7113_RS00575 and MIC7113_RS14205 and MIC7113_RS16915 and MIC7113_RS01520 and MIC7113_RS21950) | -
cobalt transport in/out via permease (no H+) | Co2+ [cytosol] <=> Co2+ [extracellular space] | several | - | MIC7113_RS25850 | -
L-methionine S-oxide transport via ABC system | H2O [cytosol] + ATP [cytosol] + L-Methionine S-oxide [extracellular space] => ADP [cytosol] + Phosphate [cytosol] + H+ [cytosol] + L-Methionine S-oxide [cytosol] | several | - | MIC7113_RS06075 | -
chlorideion transport out via diffusion | Cl- [cytosol] <=> Cl- [extracellular space] | several | - | MIC7113_RS01175 and MIC7113_RS15475 | -
oligopeptide-transporting ATPase | H2O [cytosol] + ATP [cytosol] + Ala-Leu [extracellular space] => ADP [cytosol] + Phosphate [cytosol] + H+ [cytosol] + Ala-Leu [cytosol] | several | 3.6.3.23, 3.A.1.5.- | MIC7113_RS03740 or (MIC7113_RS24235 and MIC7113_RS20225) or MIC7113_RS29390 or MIC7113_RS26025 or (MIC7113_RS23455 and MIC7113_RS15185 and MIC7113_RS15190) | -
cadminum transport out via antiport | H+ [extracellular space] + K+ [extracellular space] + Cd2+ [cytosol] <=> H+ [cytosol] + K+ [cytosol] + Cd2+ [extracellular space] | several | - | MIC7113_RS10225 and MIC7113_RS06010 | -
glucose/mannose:H+ permease | D-Glucose [extracellular space] + H+ [cytosol] + D-Mannose [cytosol] <=> D-Glucose [cytosol] + H+ [extracellular space] + D-Mannose [extracellular space] | several | - | MIC7113_RS00715 | -
oligopeptide-transporting ATPase | H2O [cytosol] + ATP [cytosol] + gly-asp-L [extracellular space] => ADP [cytosol] + Phosphate [cytosol] + H+ [cytosol] + gly-asp-L [cytosol] | several | 3.6.3.23 | MIC7113_RS03740 or (MIC7113_RS24235 and MIC7113_RS20225) or MIC7113_RS29390 or MIC7113_RS26025 or (MIC7113_RS23455 and MIC7113_RS15185 and MIC7113_RS15190) | -
nitrate transport in via proton symport | H+ [extracellular space] + Nitrate [extracellular space] <=> H+ [cytosol] + Nitrate [cytosol] | several | - | MIC7113_RS00615 | -
Hypoxanthine ion-coupled transport | H+ [extracellular space] + HYXN [extracellular space] <=> H+ [cytosol] + HYXN [cytosol] | several | - | MIC7113_RS19960 | -
Dipeptide transport via ABC system (gly-pro-L) | H2O [cytosol] + ATP [cytosol] + gly-pro-L [extracellular space] => ADP [cytosol] + Phosphate [cytosol] + H+ [cytosol] + gly-pro-L [cytosol] | several | 3.A.1.5.- | MIC7113_RS03740 or (MIC7113_RS24235 and MIC7113_RS20225) or MIC7113_RS29390 or MIC7113_RS26025 or (MIC7113_RS15185 and MIC7113_RS23455 and MIC7113_RS15190) | -
sulfate transport in via proton symport | Sulfate [extracellular space] + H+ [extracellular space] <=> Sulfate [cytosol] + H+ [cytosol] | several | 2.A.53.-.- | MIC7113_RS16920 | -
cytochrome-c oxidase (H+/e- = 2) | 0.5 O2 [cytosol] + 6 H+ [cytosol] + 2 Cytochrome c2+ [cytosol] <=> H2O [cytosol] + 4 H+ [extracellular space] + 2 Cytochrome c3+ [cytosol] | several | 1.9.3.1 | MIC7113_RS04695 and MIC7113_RS04685 and MIC7113_RS14710 and MIC7113_RS20860 and MIC7113_RS20855 and MIC7113_RS14705 and MIC7113_RS20865 and MIC7113_RS17980 and MIC7113_RS04690 and MIC7113_RS17990 and MIC7113_RS17985 | -
Gly-Leu ABC transporters | H2O [cytosol] + ATP [cytosol] + Gly-Leu [extracellular space] => ADP [cytosol] + Phosphate [cytosol] + H+ [cytosol] + Gly-Leu [cytosol] | several | 3.A.1.5.- | MIC7113_RS03740 or (MIC7113_RS24235 and MIC7113_RS20225) or MIC7113_RS29390 or MIC7113_RS26025 or (MIC7113_RS23455 and MIC7113_RS15185 and MIC7113_RS15190) | -
Biotin ABC transporter | H2O [cytosol] + ATP [cytosol] + BIOT [extracellular space] => ADP [cytosol] + Phosphate [cytosol] + H+ [cytosol] + BIOT [cytosol] | several | - | MIC7113_RS05030 | -
ABC-type manganese permease complex | H2O [cytosol] + ATP [cytosol] + Mn2+ [extracellular space] => ADP [cytosol] + Phosphate [cytosol] + Mn2+ [cytosol] + H+ [cytosol] | several | 3.6.3.35, 3.A.1.15.-, 7.2.2.c | MIC7113_RS01795 | -
O2 transport via diffusion | O2 [extracellular space] <=> O2 [cytosol] | several | - | - | -
Vitamin ABC transport | H2O [cytosol] + ATP [cytosol] + Vitamin B12 [extracellular space] => ADP [cytosol] + Phosphate [cytosol] + H+ [cytosol] + Vitamin B12 [cytosol] | several | - | MIC7113_RS14665 | -
Dipeptide transport via ABC system (gly-glu) | H2O [cytosol] + ATP [cytosol] + gly-glu-L [extracellular space] => ADP [cytosol] + Phosphate [cytosol] + H+ [cytosol] + gly-glu-L [cytosol] | several | - | MIC7113_RS03740 or (MIC7113_RS24235 and MIC7113_RS20225) or MIC7113_RS29390 or MIC7113_RS26025 or (MIC7113_RS15185 and MIC7113_RS23455 and MIC7113_RS15190) | -
oligopeptide-transporting ATPase | H2O [cytosol] + ATP [cytosol] + Ala-Gln [extracellular space] => ADP [cytosol] + Phosphate [cytosol] + H+ [cytosol] + Ala-Gln [cytosol] | several | 3.6.3.23, 3.A.1.5.- | MIC7113_RS03740 or (MIC7113_RS24235 and MIC7113_RS20225) or MIC7113_RS29390 or MIC7113_RS26025 or (MIC7113_RS15185 and MIC7113_RS23455 and MIC7113_RS15190) | -
Dipeptide transport via ABC system (met-ala) | H2O [cytosol] + ATP [cytosol] + met-L-ala-L [extracellular space] => ADP [cytosol] + Phosphate [cytosol] + H+ [cytosol] + met-L-ala-L [cytosol] | several | 3.A.1.5.- | MIC7113_RS03740 or (MIC7113_RS24235 and MIC7113_RS20225) or MIC7113_RS29390 or MIC7113_RS26025 or (MIC7113_RS23455 and MIC7113_RS15185 and MIC7113_RS15190) | -
Dipeptide transport via ABC system (gly-asn) | H2O [cytosol] + ATP [cytosol] + gly-asn-L [extracellular space] => ADP [cytosol] + Phosphate [cytosol] + H+ [cytosol] + gly-asn-L [cytosol] | several | 3.A.1.5.- | MIC7113_RS03740 or (MIC7113_RS24235 and MIC7113_RS20225) or MIC7113_RS29390 or MIC7113_RS26025 or (MIC7113_RS15185 and MIC7113_RS23455 and MIC7113_RS15190) | -
oligopeptide-transporting ATPase | H2O [cytosol] + ATP [cytosol] + Ala-His [extracellular space] => ADP [cytosol] + Phosphate [cytosol] + H+ [cytosol] + Ala-His [cytosol] | several | 3.6.3.23, 3.A.1.5.- | MIC7113_RS03740 or (MIC7113_RS24235 and MIC7113_RS20225) or MIC7113_RS29390 or MIC7113_RS26025 or (MIC7113_RS15185 and MIC7113_RS23455 and MIC7113_RS15190) | -
CO2 transporter via diffusion | CO2 [extracellular space] <=> CO2 [cytosol] | several | - | - | -
transport of 4-hydroxybenzyl alcohol [extraorganism-cytosol](passive) | 4-Hydroxy-benzylalcohol [cytosol] => 4-Hydroxy-benzylalcohol [extracellular space] | several | - | - | -
Copper transport via ABC system | H2O [cytosol] + ATP [cytosol] + Cu2+ [extracellular space] => ADP [cytosol] + Phosphate [cytosol] + Cu2+ [cytosol] + H+ [cytosol] | several | - | MIC7113_RS30200 and MIC7113_RS08575 and MIC7113_RS26220 | -
Copper-transporting ATPase | H2O [cytosol] + ATP [cytosol] + Cu2+ [cytosol] => ADP [cytosol] + Phosphate [cytosol] + Cu2+ [extracellular space] + H+ [cytosol] | several | 3.6.3.-, 3.6.3.4, 3.A.3.-.- | MIC7113_RS30200 and MIC7113_RS08575 and MIC7113_RS26220 | -
Mg2+-importing ATPase | H2O [cytosol] + ATP [cytosol] + Mg [extracellular space] => ADP [cytosol] + Phosphate [cytosol] + H+ [cytosol] + Mg [cytosol] | several | 3.6.3.2, 7.2.2.m | - | -
magnesium transport in/out via permease (no H+) | Mg [cytosol] <=> Mg [extracellular space] | several | 1.A.35.-.- | MIC7113_RS25850 | -

Subsystem: Transport